A KEGG organism pathway
Organism: Variibacter gotjawalensis (Prokaryotes > Bacteria > Alphaproteobacteria > Variibacter)
Genes are placed on KEGG's reference pathway by orthology. The organism may not use every step.

## Reaction sequence 1
1) L-Glutamate => gamma-L-Glutamyl-L-cysteine. ATP + L-Glutamate + L-Cysteine <=> ADP + Orthophosphate + gamma-L-Glutamyl-L-cysteine (R00894, EC 6.3.2.2). Catalysed by glutamate---cysteine ligase: gshA (GJW-30_1_00955); glutamate---cysteine ligase / carboxylate-amine ligase: ybdK (GJW-30_1_03427).
2) gamma-L-Glutamyl-L-cysteine => Glutathione. ATP + gamma-L-Glutamyl-L-cysteine + Glycine <=> ADP + Orthophosphate + Glutathione (R00497, EC 6.3.2.3). Catalysed by glutathione synthase: gshB (GJW-30_1_04339).

## Further reactions
5-Oxoproline => L-Glutamate. ATP + 5-Oxoproline + 2 H2O <=> ADP + Orthophosphate + L-Glutamate (R00251, EC 3.5.2.9). Catalysed by 5-oxoprolinase (ATP-hydrolysing): apc3_5 (GJW-30_1_02448); 5-oxoprolinase (ATP-hydrolysing) subunit A: GJW-30_1_03334; 5-oxoprolinase (ATP-hydrolysing) subunit C: kipA (GJW-30_1_03336).
NADPH + Glutathione disulfide => NADP+ + Glutathione. 2 Glutathione + NADP+ <=> Glutathione disulfide + NADPH + H+ (R00115, EC 1.8.1.7). Catalysed by glutathione reductase (NADPH): garB (GJW-30_1_03706).
Glutathione => Glutathione disulfide. Hydrogen peroxide + 2 Glutathione <=> Glutathione disulfide + 2 H2O (R00274, EC 1.11.1.9). Catalysed by glutathione peroxidase: gpx1 (GJW-30_1_03469).
Glutathione => Cys-Gly + L-Glutamate. Glutathione + H2O <=> Cys-Gly + L-Glutamate (R00494, EC 3.4.19.13). Catalysed by gamma-glutamyltranspeptidase / glutathione hydrolase: ggt (GJW-30_1_00661), ywrD_1 (GJW-30_1_00839), acyI (GJW-30_1_03866), ywrD_3 (GJW-30_1_03872).
Cys-Gly => Glycine + L-Cysteine. Cys-Gly + H2O <=> L-Cysteine + Glycine (R00899, EC 3.4.11.1, 3.4.11.2). Catalysed by leucyl aminopeptidase: pepB (GJW-30_1_00314), pepA (GJW-30_1_03508); aminopeptidase N: pepN (GJW-30_1_03758).
Glutathione + L-Amino acid => (5-L-Glutamyl)-L-amino acid + Cys-Gly. Glutathione + L-Amino acid <=> Cys-Gly + (5-L-Glutamyl)-L-amino acid (R01262, EC 2.3.2.2). Catalysed by gamma-glutamyltranspeptidase / glutathione hydrolase: ggt, ywrD_1, acyI, ywrD_3.
RX + Glutathione => R-S-Glutathione. RX + Glutathione <=> Halide + R-S-Glutathione (R03522, EC 2.5.1.18). Catalysed by glutathione S-transferase: gstB_1 (GJW-30_1_00637), gstB_2 (GJW-30_1_00733), gst_1 (GJW-30_1_00773), gstB_3 (GJW-30_1_01113), yfcG_4 (GJW-30_1_01503), yibF_1 (GJW-30_1_01774), gst_2 (GJW-30_1_02001), GJW-30_1_02050, GJW-30_1_02325, yfcG_6 (GJW-30_1_02542), gstB_4 (GJW-30_1_03223), GJW-30_1_03423, GJW-30_1_03556, yfcG_9 (GJW-30_1_03674), gstB_5 (GJW-30_1_03733), pcpC (GJW-30_1_04069), gstA (GJW-30_1_04227).
R-S-Glutathione => R-S-Cysteinylglycine + L-Glutamate. R-S-Glutathione + H2O <=> R-S-Cysteinylglycine + L-Glutamate (R03916, EC 2.3.2.2). Catalysed by gamma-glutamyltranspeptidase / glutathione hydrolase: ggt, ywrD_1, acyI, ywrD_3.
R-S-Cysteinylglycine => S-Substituted L-cysteine + Glycine. R-S-Cysteinylglycine + H2O <=> S-Substituted L-cysteine + Glycine (R04951, EC 3.4.11.1, 3.4.11.2). Catalysed by leucyl aminopeptidase: pepB, pepA; aminopeptidase N: pepN.
Glutathione <=> Cys-Gly + 5-Oxoproline (R11861, EC 4.3.2.7). Catalysed by glutathione-specific gamma-glutamylcyclotransferase: GJW-30_1_00642.
Glutathione => Glutathione disulfide. 2 Glutathione + ROOH <=> Glutathione disulfide + H2O + ROH (R12578, EC 1.11.1.27). Catalysed by glutaredoxin/glutathione-dependent peroxiredoxin: GJW-30_1_02560.
NADP+ => NADPH. Isocitrate + NADP+ <=> 2-Oxoglutarate + CO2 + NADPH + H+ (R00267, EC 1.1.1.42). Catalysed by isocitrate dehydrogenase: icd_2 (GJW-30_1_02287).
NADP+ => NADPH. 6-Phospho-D-gluconate + NADP+ <=> D-Ribulose 5-phosphate + CO2 + NADPH + H+ (R01528, EC 1.1.1.44). Catalysed by 6-phosphogluconate dehydrogenase: gntZ (GJW-30_1_02091).
NADP+ => NADPH. beta-D-Glucose 6-phosphate + NADP+ <=> D-Glucono-1,5-lactone 6-phosphate + NADPH + H+ (R02736, EC 1.1.1.363, 1.1.1.49). Catalysed by glucose-6-phosphate 1-dehydrogenase: zwf (GJW-30_1_02090).
L-Ornithine => Putrescine. L-Ornithine <=> Putrescine + CO2 (R00670, EC 4.1.1.17). Catalysed by ornithine decarboxylase: ldc (GJW-30_1_02469).

This pathway is Glutathione metabolism - Variibacter gotjawalensis.
KEGG pathway vgo00480
Class: Metabolism > Metabolism of other amino acids

## Modules complete in this genome
Glutathione biosynthesis, glutamate => glutathione (M00118)
